Organism: Vombatus ursinus. Proteins placed by automatic annotation (unreviewed entries).

Member: alpha-1,3-mannosyl-glycoprotein 2-beta-N-acetylglucosaminyltransferase (EC 2.4.1.101). Genes: MGAT1 (A0A4X2LC75)
  N(4)-(alpha-D-Man-(1->3)-[alpha-D-Man-(1->3)-[alpha-D-Man-(1->6)]-alpha-D-Man-(1->6)]-beta-D-Man-(1->4)-beta-D-GlcNAc-(1->4)-beta-D-GlcNAc)-L-asparaginyl-[protein] (N-glucan mannose isomer 5A1,2) + UDP-N-acetyl-alpha-D-glucosamine = N(4)-{beta-D-GlcNAc-(1->2)-alpha-D-Man-(1->3)-[alpha-D-Man-(1->3)-[alpha-D-Man-(1->6)]-alpha-D-Man-(1->6)]-beta-D-Man-(1->4)-beta-D-GlcNAc-(1->4)-beta-D-GlcNAc}-L-asparaginyl-[protein] + UDP + H(+) [RHEA:11456]
Member: glycoprotein 6-alpha-L-fucosyltransferase (EC 2.4.1.68). Genes: FUT8 (A0A4X2LYS2)
  N(4)-{beta-D-GlcNAc-(1->2)-alpha-D-Man-(1->3)-[beta-D-GlcNAc-(1->2)-alpha-D-Man-(1->6)]-beta-D-Man-(1->4)-beta-D-GlcNAc-(1->4)-beta-D-GlcNAc}-L-asparaginyl-[protein] + GDP-beta-L-fucose = an N(4)-{beta-D-GlcNAc-(1->2)-alpha-D-Man-(1->3)-[beta-D-GlcNAc-(1->2)-alpha-D-Man-(1->6)]-beta-D-Man-(1->4)-beta-D-GlcNAc-(1->4)-[alpha-L-Fuc-(1->6)]-beta-D-GlcNAc}-L-asparaginyl-[protein] + GDP + H(+) [RHEA:12985]
Member: UDP-N-acetylglucosamine--dolichyl-phosphate N-acetylglucosaminephosphotransferase (EC 2.7.8.15). Genes: DPAGT1 (A0A4X2K491)
  a di-trans,poly-cis-dolichyl phosphate + UDP-N-acetyl-alpha-D-glucosamine = an N-acetyl-alpha-D-glucosaminyl-diphospho-di-trans,poly-cis-dolichol + UMP [RHEA:13289]
Member: dolichyldiphosphatase (EC 3.6.1.43). Genes: DOLPP1 (A0A4X2KY64)
  a di-trans,poly-cis-dolichyl diphosphate + H2O = a di-trans,poly-cis-dolichyl phosphate + phosphate + H(+) [RHEA:14385]
Member: xylosylprotein 4-beta-galactosyltransferase (EC 2.4.1.133). Genes: B4GALT7 (A0A4X2JSW6)
  3-O-(beta-D-xylosyl)-L-seryl-[protein] + UDP-alpha-D-galactose = 3-O-(beta-D-galactosyl-(1->4)-beta-D-xylosyl)-L-seryl-[protein] + UDP + H(+) [RHEA:15297]
Member: N-acetylgalactosaminide beta-1,3-galactosyltransferase (EC 2.4.1.122). Genes: C1GALT1 (A0A4X2JUT5)
  an N-acetyl-alpha-D-galactosaminyl derivative + UDP-alpha-D-galactose = a beta-D-galactosyl-(1->3)-N-acetyl-alpha-D-galactosaminyl derivative + UDP + H(+) [RHEA:15621]
  a 3-O-[N-acetyl-alpha-D-galactosaminyl]-L-seryl-[protein] + UDP-alpha-D-galactose = a 3-O-[beta-D-galactosyl-(1->3)-N-acetyl-alpha-D-galactosaminyl]-L-seryl-[protein] + UDP + H(+) [RHEA:56200]
  a 3-O-[N-acetyl-alpha-D-galactosaminyl]-L-threonyl-[protein] + UDP-alpha-D-galactose = a 3-O-[beta-D-galactosyl-(1->3)-N-acetyl-alpha-D-galactosaminyl]-L-threonyl-[protein] + UDP + H(+) [RHEA:56196]
Member: alpha-1,6-mannosyl-glycoprotein 6-beta-N-acetylglucosaminyltransferase (EC 2.4.1.155). Genes: MGAT5 (A0A4X2KJV3), MGAT5B (A0A4X2KRB7)
  N(4)-{beta-D-GlcNAc-(1->2)-[beta-D-GlcNAc-(1->4)]-alpha-D-Man-(1->3)-[beta-D-GlcNAc-(1->2)-alpha-D-Man-(1->6)]-beta-D-Man-(1->4)-beta-D-GlcNAc-(1->4)-beta-D-GlcNAc}-L-asparaginyl-[protein] + UDP-N-acetyl-alpha-D-glucosamine = N(4)-{beta-D-GlcNAc-(1->2)-[beta-D-GlcNAc-(1->4)]-alpha-D-Man-(1->3)-[beta-D-GlcNAc-(1->2)-[beta-D-GlcNAc-(1->6)]-alpha-D-Man-(1->6)]-beta-D-Man-(1->4)-beta-D-GlcNAc-(1->4)-beta-D-GlcNAc}-L-asparaginyl-[protein] + UDP + H(+) [RHEA:16921]
Member: dolichyl-phosphate-mannose--protein mannosyltransferase (EC 2.4.1.109). Genes: POMT2 (A0A4X2LAU1)
  a di-trans,poly-cis-dolichyl beta-D-mannosyl phosphate + L-seryl-[protein] = 3-O-(alpha-D-mannosyl)-L-seryl-[protein] + a di-trans,poly-cis-dolichyl phosphate + H(+) [RHEA:17377]
  a di-trans,poly-cis-dolichyl beta-D-mannosyl phosphate + L-threonyl-[protein] = 3-O-(alpha-D-mannosyl)-L-threonyl-[protein] + a di-trans,poly-cis-dolichyl phosphate + H(+) [RHEA:53396]
Member: N-acetyllactosamine synthase (EC 2.4.1.90). Genes: LOC114042294 (A0A4X2KA98), B4GALT1 (A0A4X2KRG2), B4GALT4 (A0A4X2L3D0), B4GALT2 (A0A4X2LIN8)
  N-acetyl-D-glucosamine + UDP-alpha-D-galactose = beta-D-galactosyl-(1->4)-N-acetyl-D-glucosamine + UDP + H(+) [RHEA:17745]
Member: N-acetyllactosamine synthase (EC 2.4.1.90); neolactotriaosylceramide beta-1,4-galactosyltransferase (EC 2.4.1.275); beta-N-acetylglucosaminylglycopeptide beta-1,4-galactosyltransferase (EC 2.4.1.38). Genes: B4GALT3 (A0A4X2LWF3)
  N-acetyl-D-glucosamine + UDP-alpha-D-galactose = beta-D-galactosyl-(1->4)-N-acetyl-D-glucosamine + UDP + H(+) [RHEA:17745]
  a beta-D-GlcNAc-(1->3)-beta-D-Gal-(1->4)-beta-D-Glc-(1<->1)-Cer(d18:1(4E)) + UDP-alpha-D-galactose = a neolactoside nLc4Cer(d18:1(4E)) + UDP + H(+) [RHEA:31499]
  an N-acetyl-beta-D-glucosaminyl derivative + UDP-alpha-D-galactose = a beta-D-galactosyl-(1->4)-N-acetyl-beta-D-glucosaminyl derivative + UDP + H(+) [RHEA:22932]
  a beta-D-glucosylceramide + UDP-alpha-D-galactose = a beta-D-galactosyl-(1->4)-beta-D-glucosyl-(1<->1)-ceramide + UDP + H(+) [RHEA:62552]
  a neolactoside IV(3)-beta-GlcNAc-nLc4Cer + UDP-alpha-D-galactose = a neolactoside nLc6Cer + UDP + H(+) [RHEA:62548]
Member: N-acetylglucosaminyl-proteoglycan 4-beta-glucuronosyltransferase (EC 2.4.1.225). Genes: EXT1 (A0A4X2LBU5)
  3-O-{alpha-D-GlcNAc-[(1->4)-beta-D-GlcA-(1->4)-alpha-D-GlcNAc](n)-(1->4)-beta-D-GlcA-(1->3)-beta-D-Gal-(1->3)-beta-D-Gal-(1->4)-beta-D-Xyl}-L-seryl-[protein] + UDP-alpha-D-glucuronate = 3-O-{[(1->4)-beta-D-GlcA-(1->4)-alpha-D-GlcNAc](n+1)-(1->4)-beta-D-GlcA-(1->3)-beta-D-Gal-(1->3)-beta-D-Gal-(1->4)-beta-D-Xyl}-L-seryl-[protein] + UDP + H(+) [RHEA:20908]
Member: dolichyl-phosphate beta-D-mannosyltransferase (EC 2.4.1.83). Genes: DPM1 (A0A4X2LHW2)
  a di-trans,poly-cis-dolichyl phosphate + GDP-alpha-D-mannose = a di-trans,poly-cis-dolichyl beta-D-mannosyl phosphate + GDP [RHEA:21184]
Member: dolichyl-diphosphooligosaccharide--protein glycotransferase (EC 2.4.99.18). Genes: LOC114050509 (A0A4X2LFX7), STT3A (A0A4X2M6G2)
  a di-trans,poly-cis-dolichyl diphosphooligosaccharide + L-asparaginyl-[protein] = N(4)-(oligosaccharide-(1->4)-N-acetyl-beta-D-glucosaminyl-(1->4)-N-acetyl-beta-D-glucosaminyl)-L-asparaginyl-[protein] + a di-trans,poly-cis-dolichyl diphosphate + H(+) [RHEA:22980]
Member: galactosylgalactosylxylosylprotein 3-beta-glucuronosyltransferase (EC 2.4.1.135). Genes: B3GAT3 (A0A4X2K0M0), B3GAT2 (A0A4X2KSQ1), B3GAT1 (A0A4X2M4B0)
  3-O-(beta-D-galactosyl-(1->3)-beta-D-galactosyl-(1->4)-beta-D-xylosyl)-L-seryl-[protein] + UDP-alpha-D-glucuronate = 3-O-(beta-D-GlcA-(1->3)-beta-D-Gal-(1->3)-beta-D-Gal-(1->4)-beta-D-Xyl)-L-seryl-[protein] + UDP + H(+) [RHEA:24168]
Member: GDP-Man:Man1GlcNAc2-PP-dolichol alpha-1,3-mannosyltransferase (EC 2.4.1.132); GDP-Man:Man2GlcNAc2-PP-dolichol alpha-1,6-mannosyltransferase (EC 2.4.1.257). Genes: ENSVURG00010016707.1 (A0A4X2LCX0)
  a beta-D-Man-(1->4)-beta-D-GlcNAc-(1->4)-alpha-D-GlcNAc-diphospho-di-trans,poly-cis-dolichol + GDP-alpha-D-mannose = an alpha-D-Man-(1->3)-beta-D-Man-(1->4)-beta-D-GlcNAc-(1->4)-alpha-D-GlcNAc-diphospho-di-trans,poly-cis-dolichol + GDP + H(+) [RHEA:29515]
  an alpha-D-Man-(1->3)-beta-D-Man-(1->4)-beta-D-GlcNAc-(1->4)-alpha-D-GlcNAc-diphospho-di-trans,poly-cis-dolichol + GDP-alpha-D-mannose = an alpha-D-Man-(1->3)-[alpha-D-Man-(1->6)]-beta-D-Man-(1->4)-beta-D-GlcNAc-(1->4)-alpha-D-GlcNAc-diphospho-di-trans,poly-cis-dolichol + GDP + H(+) [RHEA:29519]
Member: GDP-Man:Man1GlcNAc2-PP-dolichol alpha-1,3-mannosyltransferase (EC 2.4.1.132); GDP-Man:Man2GlcNAc2-PP-dolichol alpha-1,6-mannosyltransferase (EC 2.4.1.257). Genes: LOC114025945 (A0A4X2JRF0)
  a beta-D-Man-(1->4)-beta-D-GlcNAc-(1->4)-alpha-D-GlcNAc-diphospho-di-trans,poly-cis-dolichol + GDP-alpha-D-mannose = an alpha-D-Man-(1->3)-beta-D-Man-(1->4)-beta-D-GlcNAc-(1->4)-alpha-D-GlcNAc-diphospho-di-trans,poly-cis-dolichol + GDP + H(+) [RHEA:29515]
  an alpha-D-Man-(1->3)-beta-D-Man-(1->4)-beta-D-GlcNAc-(1->4)-alpha-D-GlcNAc-diphospho-di-trans,poly-cis-dolichol + GDP-alpha-D-mannose = an alpha-D-Man-(1->3)-[alpha-D-Man-(1->6)]-beta-D-Man-(1->4)-beta-D-GlcNAc-(1->4)-alpha-D-GlcNAc-diphospho-di-trans,poly-cis-dolichol + GDP + H(+) [RHEA:29519]
  a beta-D-Man-(1->4)-beta-D-GlcNAc-(1->4)-alpha-D-GlcNAc-diphospho-di-trans,poly-cis-dolichol + GDP-alpha-D-mannose = an alpha-D-Man-(1->6)-beta-D-Man-(1->4)-beta-D-GlcNAc-(1->4)-alpha-D-GlcNAc-diphospho-di-trans,poly-cis-dolichol + GDP + H(+) [RHEA:79023]
  an alpha-D-Man-(1->6)-beta-D-Man-(1->4)-beta-D-GlcNAc-(1->4)-alpha-D-GlcNAc-diphospho-di-trans,poly-cis-dolichol + GDP-alpha-D-mannose = an alpha-D-Man-(1->3)-[alpha-D-Man-(1->6)]-beta-D-Man-(1->4)-beta-D-GlcNAc-(1->4)-alpha-D-GlcNAc-diphospho-di-trans,poly-cis-dolichol + GDP + H(+) [RHEA:79027]
Member: GDP-Man:Man1GlcNAc2-PP-dolichol alpha-1,3-mannosyltransferase (EC 2.4.1.132); GDP-Man:Man2GlcNAc2-PP-dolichol alpha-1,6-mannosyltransferase (EC 2.4.1.257). Genes: LOC114025945 (A0A4X2JRT8)
  a beta-D-Man-(1->4)-beta-D-GlcNAc-(1->4)-alpha-D-GlcNAc-diphospho-di-trans,poly-cis-dolichol + GDP-alpha-D-mannose = an alpha-D-Man-(1->3)-beta-D-Man-(1->4)-beta-D-GlcNAc-(1->4)-alpha-D-GlcNAc-diphospho-di-trans,poly-cis-dolichol + GDP + H(+) [RHEA:29515]
  an alpha-D-Man-(1->3)-beta-D-Man-(1->4)-beta-D-GlcNAc-(1->4)-alpha-D-GlcNAc-diphospho-di-trans,poly-cis-dolichol + GDP-alpha-D-mannose = an alpha-D-Man-(1->3)-[alpha-D-Man-(1->6)]-beta-D-Man-(1->4)-beta-D-GlcNAc-(1->4)-alpha-D-GlcNAc-diphospho-di-trans,poly-cis-dolichol + GDP + H(+) [RHEA:29519]
  an alpha-D-Man-(1->6)-beta-D-Man-(1->4)-beta-D-GlcNAc-(1->4)-alpha-D-GlcNAc-diphospho-di-trans,poly-cis-dolichol + GDP-alpha-D-mannose = an alpha-D-Man-(1->3)-[alpha-D-Man-(1->6)]-beta-D-Man-(1->4)-beta-D-GlcNAc-(1->4)-alpha-D-GlcNAc-diphospho-di-trans,poly-cis-dolichol + GDP + H(+) [RHEA:79027]
  a beta-D-Man-(1->4)-beta-D-GlcNAc-(1->4)-alpha-D-GlcNAc-diphospho-di-trans,poly-cis-dolichol + GDP-alpha-D-mannose = an alpha-D-Man-(1->6)-beta-D-Man-(1->4)-beta-D-GlcNAc-(1->4)-alpha-D-GlcNAc-diphospho-di-trans,poly-cis-dolichol + GDP + H(+) [RHEA:79023]
Member: GDP-Man:Man3GlcNAc2-PP-dolichol alpha-1,2-mannosyltransferase (EC 2.4.1.131). Genes: ALG11 (A0A4X2LG91)
  an alpha-D-Man-(1->3)-[alpha-D-Man-(1->6)]-beta-D-Man-(1->4)-beta-D-GlcNAc-(1->4)-alpha-D-GlcNAc-diphospho-di-trans,poly-cis-dolichol + 2 GDP-alpha-D-mannose = an alpha-D-Man-(1->2)-alpha-D-Man-(1->2)-alpha-D-Man-(1->3)-[alpha-D-Man-(1->6)]-beta-D-Man-(1->4)-beta-D-GlcNAc-(1->4)-alpha-D-GlcNAc-diphospho-di-trans,poly-cis-dolichol + 2 GDP + 2 H(+) [RHEA:29523]
Member: dolichyl-P-Man:Man5GlcNAc2-PP-dolichol alpha-1,3-mannosyltransferase (EC 2.4.1.258). Genes: ALG3 (A0A4X2M1S0)
  an alpha-D-Man-(1->2)-alpha-D-Man-(1->2)-alpha-D-Man-(1->3)-[alpha-D-Man-(1->6)]-beta-D-Man-(1->4)-beta-D-GlcNAc-(1->4)-alpha-D-GlcNAc-diphospho-di-trans,poly-cis-dolichol + a di-trans,poly-cis-dolichyl beta-D-mannosyl phosphate = an alpha-D-Man-(1->2)-alpha-D-Man-(1->2)-alpha-D-Man-(1->3)-[alpha-D-Man-(1->3)-alpha-D-Man-(1->6)]-beta-D-Man-(1->4)-beta-D-GlcNAc-(1->4)-alpha-D-GlcNAc-diphospho-di-trans,poly-cis-dolichol + a di-trans,poly-cis-dolichyl phosphate + H(+) [RHEA:29527]
Member: dolichyl-P-Man:Man7GlcNAc2-PP-dolichol alpha-1,6-mannosyltransferase (EC 2.4.1.260). Genes: ALG12 (A0A4X2ME53)
  an alpha-D-Man-(1->2)-alpha-D-Man-(1->2)-alpha-D-Man-(1->3)-[alpha-D-Man-(1->2)-alpha-D-Man-(1->3)-alpha-D-Man-(1->6)]-beta-D-Man-(1->4)-beta-D-GlcNAc-(1->4)-alpha-D-GlcNAc-diphospho-di-trans,poly-cis-dolichol + a di-trans,poly-cis-dolichyl beta-D-mannosyl phosphate = an alpha-D-Man-(1->2)-alpha-D-Man-(1->2)-alpha-D-Man-(1->3)-[alpha-D-Man-(1->2)-alpha-D-Man-(1->3)-[alpha-D-Man-(1->6)]-alpha-D-Man-(1->6)]-beta-D-Man-(1->4)-beta-D-GlcNAc-(1->4)-alpha-D-GlcNAc-diphospho-di-trans,poly-cis-dolichol + a di-trans,poly-cis-dolichyl phosphate + H(+) [RHEA:29535]
Member: dolichyl-P-Glc:Man9GlcNAc2-PP-dolichol alpha-1,3-glucosyltransferase (EC 2.4.1.267). Genes: ALG6 (A0A4X2KPB3)
  an alpha-D-Man-(1->2)-alpha-D-Man-(1->2)-alpha-D-Man-(1->3)-[alpha-D-Man-(1->2)-alpha-D-Man-(1->3)-[alpha-D-Man-(1->2)-alpha-D-Man-(1->6)]-alpha-D-Man-(1->6)]-beta-D-Man-(1->4)-beta-D-GlcNAc-(1->4)-alpha-D-GlcNAc-diphospho-di-trans,poly-cis-dolichol + a di-trans,poly-cis-dolichyl beta-D-glucosyl phosphate = an alpha-D-Glc-(1->3)-alpha-D-Man-(1->2)-alpha-D-Man-(1->2)-alpha-D-Man-(1->3)-[alpha-D-Man-(1->2)-alpha-D-Man-(1->3)-[alpha-D-Man-(1->2)-alpha-D-Man-(1->6)]-alpha-D-Man-(1->6)]-beta-D-Man-(1->4)-beta-D-GlcNAc-(1->4)-alpha-D-GlcNAc-diphospho-di-trans,poly-cis-dolichol + a di-trans,poly-cis-dolichyl phosphate + H(+) [RHEA:30635]
Member: glucosylceramide beta-1,4-galactosyltransferase (EC 2.4.1.274). Genes: LOC114054297 (A0A4X2JWV1), LOC114031932 (A0A4X2JY23), B4GALT5 (A0A4X2LIH5)
  a beta-D-glucosyl-(1<->1')-N-acylsphing-4-enine + UDP-alpha-D-galactose = a beta-D-Gal-(1->4)-beta-D-Glc-(1<->1)-Cer(d18:1(4E)) + UDP + H(+) [RHEA:31495]
Member: protein O-mannose beta-1,4-N-acetylglucosaminyltransferase (EC 2.4.1.312). Genes: LOC114050550 (A0A4X2LRI5)
  3-O-(alpha-D-mannosyl)-L-threonyl-[protein] + UDP-N-acetyl-alpha-D-glucosamine = 3-O-(N-acetyl-beta-D-glucosaminyl-(1->4)-alpha-D-mannosyl)-L-threonyl-[protein] + UDP + H(+) [RHEA:37663]
Member. Genes: B4GAT1 (A0A4X2JT03)
  3-O-[beta-D-Xyl-(1->4)-Rib-ol-P-Rib-ol-P-3-beta-D-GalNAc-(1->3)-beta-D-GlcNAc-(1->4)-(O-6-P-alpha-D-Man)]-Thr-[protein] + UDP-alpha-D-glucuronate = 3-O-[beta-D-GlcA-(1->3)-beta-D-Xyl-(1->4)-Rib-ol-P-Rib-ol-P-3-beta-D-GalNAc-(1->3)-beta-D-GlcNAc-(1->4)-(O-6-P-alpha-D-Man)]-Thr-[protein] + UDP + H(+) [RHEA:46860]
Member. Genes: FUT1 (A0A4X2KYJ1), LOC114041245 (A0A4X2LJC3), LOC114035141 (A0A4X2MCQ7)
  a ganglioside GM1 + GDP-beta-L-fucose = a ganglioside Fuc-GM1 + GDP + H(+) [RHEA:48292]
Member: polypeptide N-acetylgalactosaminyltransferase (EC 2.4.1.41). Genes: LOC114049909 (A0A4X2JMQ2), GALNT9 (A0A4X2JVM7), GALNT17 (A0A4X2K2M8), GALNT10 (A0A4X2K4B1), GALNTL6 (A0A4X2KGE7), LOC114027186 (A0A4X2KKS2), GALNT14 (A0A4X2LYH6), GALNT15 (A0A4X2M5X4)
  L-threonyl-[protein] + UDP-N-acetyl-alpha-D-galactosamine = a 3-O-[N-acetyl-alpha-D-galactosaminyl]-L-threonyl-[protein] + UDP + H(+) [RHEA:52424]
  L-seryl-[protein] + UDP-N-acetyl-alpha-D-galactosamine = a 3-O-[N-acetyl-alpha-D-galactosaminyl]-L-seryl-[protein] + UDP + H(+) [RHEA:23956]
Member: dolichyl-phosphate-mannose--protein mannosyltransferase (EC 2.4.1.109). Genes: POMT1 (A0A4X2KXJ0), POMT2 (A0A4X2LJG6)
  a di-trans,poly-cis-dolichyl beta-D-mannosyl phosphate + L-threonyl-[protein] = 3-O-(alpha-D-mannosyl)-L-threonyl-[protein] + a di-trans,poly-cis-dolichyl phosphate + H(+) [RHEA:53396]
  a di-trans,poly-cis-dolichyl beta-D-mannosyl phosphate + L-seryl-[protein] = 3-O-(alpha-D-mannosyl)-L-seryl-[protein] + a di-trans,poly-cis-dolichyl phosphate + H(+) [RHEA:17377]
Member: D-ribitol-5-phosphate cytidylyltransferase (EC 2.7.7.40). Genes: CRPPA (A0A4X2LQT4)
  D-ribulose 5-phosphate + CTP + H(+) = CDP-D-ribulose + diphosphate [RHEA:53612]
  D-ribose 5-phosphate + CTP + H(+) = CDP-D-ribose + diphosphate [RHEA:53872]
  D-ribitol 5-phosphate + CTP + H(+) = CDP-L-ribitol + diphosphate [RHEA:12456]
Member. Genes: POMGNT1 (A0A4X2LKL6)
  3-O-(alpha-D-mannosyl)-L-threonyl-[protein] + UDP-N-acetyl-alpha-D-glucosamine = 3-O-(N-acetyl-beta-D-glucosaminyl-(1->2)-alpha-D-mannosyl)-L-threonyl-[protein] + UDP + H(+) [RHEA:54128]
Member. Genes: FUT7 (A0A4X2KD76)
  an N-acetyl-alpha-neuraminyl-(2->3)-beta-D-galactosyl-(1->4)-N-acetyl-beta-D-glucosaminyl derivative + GDP-beta-L-fucose = an alpha-Neu5Ac-(2->3)-beta-D-Gal-(1->4)-[alpha-L-Fuc-(1->3)]-beta-D-GlcNAc derivative + GDP + H(+) [RHEA:56076]
Member: 4-galactosyl-N-acetylglucosaminide 3-alpha-L-fucosyltransferase (EC 2.4.1.152). Genes: FUT9 (A0A4X2KAH6)
  an N-acetyl-alpha-neuraminyl-(2->3)-beta-D-galactosyl-(1->4)-N-acetyl-beta-D-glucosaminyl derivative + GDP-beta-L-fucose = an alpha-Neu5Ac-(2->3)-beta-D-Gal-(1->4)-[alpha-L-Fuc-(1->3)]-beta-D-GlcNAc derivative + GDP + H(+) [RHEA:56076]
  a beta-D-galactosyl-(1->4)-N-acetyl-beta-D-glucosaminyl derivative + GDP-beta-L-fucose = a beta-D-galactosyl-(1->4)-[alpha-L-fucosyl-(1->3)]-N-acetyl-beta-D-glucosaminyl derivative + GDP + H(+) [RHEA:14257]
  a neolactoside nLc4Cer + GDP-beta-L-fucose = a neolactoside III(3)-alpha-Fuc-nLc4Cer + GDP + H(+) [RHEA:48376]
  an alpha-Neu5Ac-(2->3)-beta-D-Gal-(1->4)-beta-D-GlcNAc-(1->3)-beta-D-Gal-(1->4)-beta-D-GlcNAc derivative + GDP-beta-L-fucose = an alpha-Neu5Ac-(2->3)-beta-D-Gal-(1->4)-beta-D-GlcNAc-(1->3)-beta-D-Gal-(1->4)-[alpha-L-Fuc-(1->3)]-beta-D-GlcNAc derivative + GDP + H(+) [RHEA:68044]
  alpha-N-glycoloylneuraminosyl-(2->3)-beta-D-galactosyl-(1->4)-N-acetyl-beta-D-glucosaminyl-(1->3)-beta-D-galactosyl-(1->4)-N-acetyl-beta-D-glucosaminyl-(1->3)-beta-D-galactosyl-(1->4)-beta-D-glucosyl-(1<->1')-ceramide + GDP-beta-L-fucose = alpha-N-glycoloylneuraminosyl-(2->3)-beta-D-galactosyl-(1->4)-N-acetyl-beta-D-glucosaminyl-(1->3)-beta-D-galactosyl-(1->4)-[alpha-L-fucosyl-(1->3)]-N-acetyl-beta-D-glucosaminyl-(1->3)-beta-D-galactosyl-(1->4)-beta-D-glucosyl-(1<->1')-ceramide + GDP + H(+) [RHEA:48388]
  beta-D-Gal-(1->4)-beta-D-GlcNAc-(1->3)-beta-D-Gal-(1->4)-D-Glc + GDP-beta-L-fucose = beta-D-Gal-(1->4)-[alpha-L-Fuc-(1->3)]-beta-D-GlcNAc-(1->3)-beta-D-Gal-(1->4)-D-Glc + GDP + H(+) [RHEA:77187]
  an alpha-L-Fuc-(1->2)-beta-D-Gal-(1->4)-beta-D-GlcNAc derivative + GDP-beta-L-fucose = an alpha-L-Fuc-(1->2)-beta-D-Gal-(1->4)-[alpha-L-Fuc-(1->3)]-beta-D-GlcNAc derivative + GDP + H(+) [RHEA:77191]
  alpha-D-galactosyl-(1->3)-beta-D-galactosyl-(1->4)-N-acetyl-beta-D-glucosaminyl-(1->3)-beta-D-galactosyl-(1->4)-beta-D-glucosyl-(1<->1')-ceramide + GDP-beta-L-fucose = a neolactoside IV(3)-alpha-Gal,III(3)-alpha-Fuc-nLc4Cer + GDP + H(+) [RHEA:48380]
Member: 4-galactosyl-N-acetylglucosaminide 3-alpha-L-fucosyltransferase (EC 2.4.1.152); 3-galactosyl-N-acetylglucosaminide 4-alpha-L-fucosyltransferase (EC 2.4.1.65). Genes: ENSVURG00010024474.1 (A0A4X2MBY0)
  an N-acetyl-alpha-neuraminyl-(2->3)-beta-D-galactosyl-(1->4)-N-acetyl-beta-D-glucosaminyl derivative + GDP-beta-L-fucose = an alpha-Neu5Ac-(2->3)-beta-D-Gal-(1->4)-[alpha-L-Fuc-(1->3)]-beta-D-GlcNAc derivative + GDP + H(+) [RHEA:56076]
  a beta-D-galactosyl-(1->4)-N-acetyl-beta-D-glucosaminyl derivative + GDP-beta-L-fucose = a beta-D-galactosyl-(1->4)-[alpha-L-fucosyl-(1->3)]-N-acetyl-beta-D-glucosaminyl derivative + GDP + H(+) [RHEA:14257]
  an alpha-Neu5Ac-(2->3)-beta-D-Gal-(1->4)-beta-D-GlcNAc-(1->3)-beta-D-Gal-(1->4)-[alpha-L-Fuc-(1->3)]-beta-D-GlcNAc derivative + GDP-beta-L-fucose = an alpha-Neu5Ac-(2->3)-beta-D-Gal-(1->4)-[alpha-L-Fuc-(1->3)]-beta-D-GlcNAc-(1->3)-beta-D-Gal-(1->4)-[alpha-L-Fuc-(1->3)]-beta-D-GlcNAc derivative + GDP + H(+) [RHEA:52864]
  beta-D-galactosyl-(1->4)-N-acetyl-D-glucosamine + GDP-beta-L-fucose = beta-D-galactosyl-(1->4)-[alpha-L-fucosyl-(1->3)]-N-acetyl-D-glucosamine + GDP + H(+) [RHEA:62824]
  a beta-D-galactosyl-(1->3)-N-acetyl-beta-D-glucosaminyl derivative + GDP-beta-L-fucose = a beta-D-galactosyl-(1->3)-[alpha-L-fucosyl-(1->4)]-N-acetyl-beta-D-glucosaminyl derivative + GDP + H(+) [RHEA:23628]
  an alpha-Neu5Ac-(2->3)-beta-D-Gal-(1->3)-D-GlcNAc derivative + GDP-beta-L-fucose = an alpha-Neu5Ac-(2->3)-beta-D-Gal-(1->3)-[alpha-L-Fuc-(1->4)]-beta-D-GlcNAc derivative + GDP + H(+) [RHEA:62904]
Member: 4-galactosyl-N-acetylglucosaminide 3-alpha-L-fucosyltransferase (EC 2.4.1.152). Genes: FUT4 (A0A4X2KWR4)
  an N-acetyl-alpha-neuraminyl-(2->3)-beta-D-galactosyl-(1->4)-N-acetyl-beta-D-glucosaminyl derivative + GDP-beta-L-fucose = an alpha-Neu5Ac-(2->3)-beta-D-Gal-(1->4)-[alpha-L-Fuc-(1->3)]-beta-D-GlcNAc derivative + GDP + H(+) [RHEA:56076]
  a beta-D-galactosyl-(1->4)-N-acetyl-beta-D-glucosaminyl derivative + GDP-beta-L-fucose = a beta-D-galactosyl-(1->4)-[alpha-L-fucosyl-(1->3)]-N-acetyl-beta-D-glucosaminyl derivative + GDP + H(+) [RHEA:14257]
  an alpha-Neu5Ac-(2->3)-beta-D-Gal-(1->4)-beta-D-GlcNAc-(1->3)-beta-D-Gal-(1->4)-beta-D-GlcNAc derivative + GDP-beta-L-fucose = an alpha-Neu5Ac-(2->3)-beta-D-Gal-(1->4)-beta-D-GlcNAc-(1->3)-beta-D-Gal-(1->4)-[alpha-L-Fuc-(1->3)]-beta-D-GlcNAc derivative + GDP + H(+) [RHEA:68044]
  an alpha-Neu5Ac-(2->3)-beta-D-Gal-(1->4)-beta-D-GlcNAc6S derivative + GDP-beta-L-fucose = an alpha-Neu5Ac-(2->3)-beta-D-Gal-(1->4)-[alpha-L-Fuc-(1->3)]-beta-D-GlcNAc6S derivative + GDP + H(+) [RHEA:62004]
Member. Genes: UGGT1 (A0A4X2L323), UGGT2 (A0A4X2M054)
  N(4)-(alpha-D-Man-(1->2)-alpha-D-Man-(1->2)-alpha-D-Man-(1->3)-[alpha-D-Man-(1->2)-alpha-D-Man-(1->3)-[alpha-D-Man-(1->2)-alpha-D-Man-(1->6)]-alpha-D-Man-(1->6)]-beta-D-Man-(1->4)-beta-D-GlcNAc-(1->4)-beta-D-GlcNAc)-L-asparaginyl-[protein] (N-glucan mannose isomer 9A1,2,3B1,2,3) + UDP-alpha-D-glucose = N(4)-(alpha-D-Glc-(1->3)-alpha-D-Man-(1->2)-alpha-D-Man-(1->2)-alpha-D-Man-(1->3)-[alpha-D-Man-(1->2)-alpha-D-Man-(1->3)-[alpha-D-Man-(1->2)-alpha-D-Man-(1->6)]-alpha-D-Man-(1->6)]-beta-D-Man-(1->4)-beta-D-GlcNAc-(1->4)-beta-D-GlcNAc)-L-asparaginyl-[protein] + UDP + H(+) [RHEA:61304]
Member: peptide-O-fucosyltransferase (EC 2.4.1.221). Genes: FUT11 (A0A4X2L792), POFUT1 (A0A4X2L8Z4)
  L-seryl-[protein] + GDP-beta-L-fucose = 3-O-(alpha-L-fucosyl)-L-seryl-[protein] + GDP + H(+) [RHEA:63644]
  L-threonyl-[protein] + GDP-beta-L-fucose = 3-O-(alpha-L-fucosyl)-L-threonyl-[protein] + GDP + H(+) [RHEA:70491]
Member: peptide-O-fucosyltransferase (EC 2.4.1.221). Genes: POFUT1 (A0A4X2L0K1), FUT11 (A0A4X2L0Q6), FUT10 (A0A4X2L2C7)
  L-threonyl-[protein] + GDP-beta-L-fucose = 3-O-(alpha-L-fucosyl)-L-threonyl-[protein] + GDP + H(+) [RHEA:70491]
  L-seryl-[protein] + GDP-beta-L-fucose = 3-O-(alpha-L-fucosyl)-L-seryl-[protein] + GDP + H(+) [RHEA:63644]
Member: polyprenal reductase (EC 1.3.1.94); 3-oxo-5alpha-steroid 4-dehydrogenase (NADP(+)) (EC 1.3.1.22). Genes: SRD5A3 (A0A4X2KY16)
  a di-trans,poly-cis-dolichal + NADP(+) = a di-trans,poly-cis-polyprenal + NADPH + H(+) [RHEA:80727]
  a 3-oxo-5alpha-steroid + NADP(+) = a 3-oxo-Delta(4)-steroid + NADPH + H(+) [RHEA:54384]
  17beta-hydroxy-5alpha-androstan-3-one + NADP(+) = testosterone + NADPH + H(+) [RHEA:50820]
  androst-4-ene-3,17-dione + NADPH + H(+) = 5alpha-androstan-3,17-dione + NADP(+) [RHEA:50816]
Other members. Genes: TMTC2 (A0A4X2JN56), LOC114026113 (A0A4X2JRB7), GALNT9 (A0A4X2JVM1), TUSC3 (A0A4X2K300), OSTC (A0A4X2K780), TMTC1 (A0A4X2K834), GALNT18 (A0A4X2K8F7), MAGT1 (A0A4X2KDJ1), LOC114038898 (A0A4X2KK76), OGT (A0A4X2KV24), RPN2 (A0A4X2L0W8), DPM3 (A0A4X2L600), LOC114045888 (A0A4X2L777), TMTC3 (A0A4X2L9F3), ALG8 (A0A4X2LCI9), GALNT4 (A0A4X2LEW5), DPM2 (A0A4X2LGQ1), TMTC4 (A0A4X2LJL6), LOC114045873 (A0A4X2LJT4), RPN1 (A0A4X2LLC8), DAD1 (A0A4X2LRR5), ENSVURG00010019874.1 (A0A4X2LWR8), ALG9 (A0A4X2LX86), DDOST (A0A4X2LZW0), GALNT1 (A0A4X2M4Z5)

Pathway: protein glycosylation (protein modification) in Vombatus ursinus.
